Butanoate metabolism - Globicephala melas (long-finned pilot whale)
KEGG pathway gmf00650
Organism: Globicephala melas (long-finned pilot whale) (Eukaryotes > Animals > Mammals > Artiodactyla)
Genes are placed on KEGG's reference pathway by orthology. The organism may not use every step.
Class: Metabolism > Carbohydrate metabolism

[GABA (gamma-Aminobutyrate) shunt (module M00027, complete in this genome)]
1) L-Glutamate => 4-Aminobutanoate. L-Glutamate <=> 4-Aminobutanoate + CO2 (R00261, EC 4.1.1.15). Catalysed by glutamate decarboxylase: GAD2 (115842337), GAD1 (115848777).
2) 4-Aminobutanoate <=> Succinate semialdehyde. 4-Aminobutanoate + 2-Oxoglutarate <=> Succinate semialdehyde + L-Glutamate (R01648, EC 2.6.1.19). Catalysed by 4-aminobutyrate aminotransferase / (S)-3-amino-2-methylpropionate transaminase: ABAT (115867628).
3) Succinate semialdehyde => Succinate. Succinate semialdehyde + NAD+ + H2O <=> Succinate + NADH + H+ (R00713, EC 1.2.1.24). Catalysed by succinate-semialdehyde dehydrogenase: ALDH5A1 (115866090).

[Ketone body biosynthesis, acetyl-CoA => acetoacetate/3-hydroxybutyrate/acetone (module M00088, partly present)]
1) Acetyl-CoA <=> Acetoacetyl-CoA. 2 Acetyl-CoA <=> CoA + Acetoacetyl-CoA (R00238, EC 2.3.1.9). Catalysed by acetyl-CoA C-acetyltransferase: ACAT1 (115841870), ACAT2 (115851274).
2) Acetoacetyl-CoA + Acetyl-CoA => (S)-3-Hydroxy-3-methylglutaryl-CoA. (S)-3-Hydroxy-3-methylglutaryl-CoA + CoA <=> Acetyl-CoA + H2O + Acetoacetyl-CoA (R01978, EC 2.3.3.10). Catalysed by hydroxymethylglutaryl-CoA synthase: HMGCS2 (115859911), HMGCS1 (115866484).
3) (S)-3-Hydroxy-3-methylglutaryl-CoA => Acetoacetate + Acetyl-CoA. (S)-3-Hydroxy-3-methylglutaryl-CoA <=> Acetyl-CoA + Acetoacetate (R01360, EC 4.1.3.4). Catalysed by hydroxymethylglutaryl-CoA lyase: HMGCLL1 (115844157), HMGCL (115862804).
4) Acetoacetate <=> (R)-3-Hydroxybutanoate. (R)-3-Hydroxybutanoate + NAD+ <=> Acetoacetate + NADH + H+ (R01361, EC 1.1.1.30). Catalysed by 3-hydroxybutyrate dehydrogenase: BDH1 (132597178).
5) From the product of step 3: Acetoacetate => Acetone. Reaction R01366. No gene is listed for this step.

[Further reactions]
- Acetoacetate <=> Acetoacetyl-CoA. Succinyl-CoA + Acetoacetate <=> Succinate + Acetoacetyl-CoA (R00410, EC 2.8.3.5). Catalysed by 3-oxoacid CoA-transferase: OXCT1 (115866497), OXCT2 (115866764), 115866771.
- Acetoacetate => Acetoacetyl-CoA. ATP + Acetoacetate + CoA <=> AMP + Diphosphate + Acetoacetyl-CoA (R01357, EC 6.2.1.16). Catalysed by acetoacetyl-CoA synthetase: AACS (115855177).
- Butanoyl-CoA => Crotonoyl-CoA. Butanoyl-CoA + FAD <=> FADH2 + Crotonoyl-CoA (R01175, EC 1.3.8.1). Catalysed by butyryl-CoA dehydrogenase: ACADS (115855376).
- Butanoic acid => Butanoyl-CoA. ATP + Butanoic acid + CoA <=> AMP + Diphosphate + Butanoyl-CoA (R01176, EC 6.2.1.2). Catalysed by medium-chain acyl-CoA synthetase: ACSM3 (115861070).
- Crotonoyl-CoA <=> (S)-3-Hydroxybutanoyl-CoA. (S)-3-Hydroxybutanoyl-CoA <=> Crotonoyl-CoA + H2O (R03026, EC 4.2.1.17). Catalysed by enoyl-CoA hydratase: ECHS1 (115839882); enoyl-CoA hydratase / 3-hydroxyacyl-CoA dehydrogenase / 3,2-trans-enoyl-CoA isomerase: EHHADH (115855873); enoyl-CoA hydratase / long-chain 3-hydroxyacyl-CoA dehydrogenase: HADHA (115854240).
- (S)-3-Hydroxybutanoyl-CoA <=> Acetoacetyl-CoA. (S)-3-Hydroxybutanoyl-CoA + NAD+ <=> Acetoacetyl-CoA + NADH + H+ (R01975, EC 1.1.1.35). Catalysed by 3-hydroxyacyl-CoA dehydrogenase: HADH (115857234); enoyl-CoA hydratase / 3-hydroxyacyl-CoA dehydrogenase / 3,2-trans-enoyl-CoA isomerase: EHHADH.
- 2-Oxoglutarate => 2-Hydroxyglutarate. 2-Hydroxyglutarate + FAD <=> 2-Oxoglutarate + FADH2 (R03534, EC 1.1.99.2). Catalysed by 2-hydroxyglutarate dehydrogenase: L2HGDH (115852267).

[Modules complete in this genome]
- GABA (gamma-Aminobutyrate) shunt (M00027)
